Integrated stress response (ISR) signaling pathway - Novosphingobium sp. PP1Y
KEGG pathway npp04156
Organism: Novosphingobium sp. PP1Y (Prokaryotes > Bacteria > Alphaproteobacteria > Novosphingobium)
Genes are placed on KEGG's reference pathway by orthology. The organism may not use every step.
Class: Cellular Processes > Cell growth and death

Genes:
PP1Y_AR08: tRNA-Met [K14230]
PP1Y_AR28: tRNA-Met [K14230]
PP1Y_AR32: tRNA-Met [K14230]
PP1Y_AR40: tRNA-Met [K14230]
PP1Y_AR60: tRNA-Met [K14230]
PP1Y_AT25581: molecular chaperone DnaK [K04043]
PP1Y_AT4091: chaperonin GroEL [K04077; EC 5.6.1.7]
